7,8-dihydroneopterin triphosphate biosynthesis in Marilutibacter spongiae

Class: Cofactor biosynthesis. Proteins placed by automatic annotation (unreviewed entries).

Sub-pathway: 7,8-dihydroneopterin triphosphate from GTP
Step 1 of 1: GTP cyclohydrolase I (EC 3.5.4.16). Genes: folE (H4F98_13505, A0A7W3TP10), folE2 (H4F98_08260, A0A7W3Y5L5)
  GTP + H2O = 7,8-dihydroneopterin 3'-triphosphate + formate + H(+) [RHEA:17473]
